Organism: Xylella fastidiosa M23. Proteins placed by automatic annotation (unreviewed entries).

Sub-pathway: ppGpp from GDP
Step 1 of 1: guanosine-3',5'-bis(diphosphate) 3'-diphosphatase (EC 3.1.7.2). Genes: XfasM23_1800 (B2I8C7)
  guanosine 3',5'-bis(diphosphate) + H2O = GDP + diphosphate + H(+) [RHEA:14253]

Pathway: ppGpp biosynthesis (purine metabolism) in Xylella fastidiosa M23.
